Secondary metabolism > terpenoids > carotenoid biosynthesis > xanthophylls > violaxanthin de-epoxidase (VDE)
Triticum turgidum, MapMan bin assignment (PLAZA 5.0)

Identifier: 9.1.6.2.2
Parent bin: Secondary metabolism > terpenoids > carotenoid biosynthesis > xanthophylls

Genes assigned to this bin (2):
- TRITD2Bv1G139140
- TRITD2Av1G167010
